Lipoprotein biosynthesis (signal peptide cleavage) in Geodermatophilus ruber

Class: Protein modification. Proteins placed by automatic annotation (unreviewed entries).

Other members. Genes: lspA (SAMN04488085_102481, A0A1I4B104)
